MapMan bin: Cell division > DNA replication > preinitiation > MCM replicative DNA helicase complex
Species: Spirodela polyrhiza
Database: MapMan bin assignment (MapMan store resource 545)
Identifier: 13.1.1.2
Parent bin: Cell division > DNA replication > preinitiation
Child terms with annotated genes: Cell division > DNA replication > preinitiation > MCM replicative DNA helicase complex > component MCM2 (1); Cell division > DNA replication > preinitiation > MCM replicative DNA helicase complex > component MCM3 (1); Cell division > DNA replication > preinitiation > MCM replicative DNA helicase complex > component MCM4 (1); Cell division > DNA replication > preinitiation > MCM replicative DNA helicase complex > component MCM5 (1); Cell division > DNA replication > preinitiation > MCM replicative DNA helicase complex > component MCM7 (1); Cell division > DNA replication > preinitiation > MCM replicative DNA helicase complex > associated component ETG1 (1); Cell division > DNA replication > preinitiation > MCM replicative DNA helicase complex > associated component BICE1 (1)

Cell division > DNA replication > preinitiation > MCM replicative DNA helicase complex > component MCM2 (1):
spipo4g0030900

Cell division > DNA replication > preinitiation > MCM replicative DNA helicase complex > component MCM3 (1):
spipo5g0022900

Cell division > DNA replication > preinitiation > MCM replicative DNA helicase complex > component MCM4 (1):
spipo21g0028900

Cell division > DNA replication > preinitiation > MCM replicative DNA helicase complex > component MCM5 (1):
spipo28g0010200

Cell division > DNA replication > preinitiation > MCM replicative DNA helicase complex > component MCM7 (1):
spipo3g0024700

Cell division > DNA replication > preinitiation > MCM replicative DNA helicase complex > associated component ETG1 (1):
spipo6g0059500

Cell division > DNA replication > preinitiation > MCM replicative DNA helicase complex > associated component BICE1 (1):
- spipo19g0020900
